A KEGG organism pathway
Organism: Entamoeba invadens (Eukaryotes > Protists > Amoebozoa > Entamoeba)
Projected from a reference pathway through KEGG orthologs, so not all of it need apply to this organism.

[Reaction sequence 1]
(1) Starch => D-Glucose 1-phosphate. Starch + Orthophosphate <=> Amylose + D-Glucose 1-phosphate (R02111, EC 2.4.1.1). Catalysed by glycogen phosphorylase: EIN_273660, EIN_318820, EIN_318930; 4-alpha-glucanotransferase: EIN_283630, EIN_390810; glycogen debranching enzyme: EIN_064680, EIN_175730.
(2) D-Glucose 1-phosphate <=> D-Glucose 6-phosphate (R08639, EC 5.4.2.2). Catalysed by phosphoglucomutase: EIN_078960, EIN_410050.

[Reaction sequence 2 (genes listed for only part of it)]
(1) D-Glucose 1-phosphate => UDP-glucose. UTP + D-Glucose 1-phosphate <=> Diphosphate + UDP-glucose (R00289, EC 2.7.7.9). Catalysed by UTP--glucose-1-phosphate uridylyltransferase: EIN_172520.
(2) UDP-glucose => Amylose. Reaction R00292. No gene is listed for this step.
(3) From the substrate of step 1: D-Glucose 1-phosphate => ADP-glucose. Reaction R00948. No gene is listed for this step.
(4) ADP-glucose => Amylose. ADP-glucose + Amylose <=> ADP + Amylose (R02421, EC 2.4.1.21). Catalysed by starch synthase: EIN_405080.
(5) Amylose <=> Starch (R02110, EC 2.4.1.18). Catalysed by 1,4-alpha-glucan branching enzyme: EIN_044320.

[Further reactions]
  D-Glucose => D-Glucose 6-phosphate. ATP + D-Glucose <=> ADP + D-Glucose 6-phosphate (R00299, EC 2.7.1.1). Catalysed by hexokinase: EIN_020650, EIN_064730.
  D-Glucose 6-phosphate <=> D-Fructose 6-phosphate (R00771, EC 5.3.1.9). Catalysed by glucose-6-phosphate isomerase: EIN_469870.
  Cellobiose => D-Glucose. Cellobiose + H2O <=> 2 D-Glucose (R00306, EC 3.2.1.21). Catalysed by beta-glucosidase: EIN_306290, EIN_497460.
  Cellodextrin => Cellobiose + D-Glucose. Cellodextrin + (n-2) H2O <=> (n-2) D-Glucose + Cellobiose (R02887, EC 3.2.1.21). Catalysed by beta-glucosidase: EIN_306290, EIN_497460.
  Starch <=> Dextrin + Maltose (R02112, EC 3.2.1.1, 3.2.1.2). Catalysed by alpha-amylase: EIN_054420, EIN_054690, EIN_281350, EIN_281850, EIN_430160; beta-amylase: EIN_118710, EIN_152400, EIN_153710, EIN_173970, EIN_253010, EIN_390600, EIN_469560, EIN_505520.
  Maltose => D-Glucose + Amylose. Amylose + n D-Glucose <=> n Maltose (R05196, EC 2.4.1.25). Catalysed by 4-alpha-glucanotransferase: EIN_283630, EIN_390810.
  Dextrin => D-Glucose. Dextrin + H2O <=> D-Glucose + Dextrin (R01791, EC 3.2.1.10). Catalysed by oligo-1,6-glucosidase: EIN_374260.
  Maltodextrin => Maltose. Maltodextrin + H2O <=> Maltose (R11262, EC 3.2.1.1, 3.2.1.2). Catalysed by alpha-amylase: EIN_054420, EIN_054690, EIN_281350, EIN_281850, EIN_430160; beta-amylase: EIN_118710, EIN_152400, EIN_153710, EIN_173970, EIN_253010, EIN_390600, EIN_469560, EIN_505520.
  Sucrose => D-Glucose + D-Fructose. Sucrose + H2O <=> D-Fructose + D-Glucose (R00801, EC 3.2.1.10). Catalysed by oligo-1,6-glucosidase: EIN_374260.
  D-Fructose => D-Fructose 6-phosphate. ATP + D-Fructose <=> ADP + D-Fructose 6-phosphate (R00760, EC 2.7.1.1, 2.7.1.4). Catalysed by hexokinase: EIN_020650, EIN_064730; fructokinase: EIN_026440.
  Isomaltose => D-Glucose. Isomaltose + H2O <=> alpha-D-Glucose + D-Glucose (R01718, EC 3.2.1.10). Catalysed by oligo-1,6-glucosidase: EIN_374260.
  beta-D-Glucoside => D-Glucose. beta-D-Glucoside + H2O <=> D-Glucose + ROH (R03527, EC 3.2.1.21). Catalysed by beta-glucosidase: EIN_306290, EIN_497460.

Name of this pathway: Starch and sucrose metabolism - Entamoeba invadens
KEGG pathway eiv00500
Class: Metabolism > Carbohydrate metabolism

[Modules complete in this genome]
  Glycogen degradation, glycogen => glucose-6P (M00855)
